# Citrate cycle (TCA cycle) - Leptospirillum sp. Group II
KEGG pathway leg00020
Organism: Leptospirillum sp. Group II (Prokaryotes > Bacteria > Nitrospirota > Leptospirillum)
Projected from a reference pathway through KEGG orthologs, so not all of it need apply to this organism.
Class: Metabolism > Carbohydrate metabolism

Citrate cycle (TCA cycle, Krebs cycle) (module M00009, partly present):
(1) Acetyl-CoA + Oxaloacetate <=> Citrate. Reaction R00351. No gene is listed for this step.
(2) Citrate <=> Isocitrate. Citrate <=> cis-Aconitate + H2O (R01325, EC 4.2.1.3). Catalysed by aconitate hydratase A / 2-methylisocitrate dehydratase: ABH19_09500. Then: Isocitrate <=> cis-Aconitate + H2O (R01900, EC 4.2.1.3). Catalysed by aconitate hydratase A / 2-methylisocitrate dehydratase: ABH19_09500. Alternatively: Citrate <=> Isocitrate (R01324, EC 4.2.1.3). Catalysed by aconitate hydratase A / 2-methylisocitrate dehydratase: ABH19_09500.
(3) Isocitrate <=> 2-Oxoglutarate. Isocitrate + NAD+ <=> 2-Oxoglutarate + CO2 + NADH + H+ (R00709, EC 1.1.1.41). Catalysed by isocitrate dehydrogenase (NAD+): ABH19_07455.
(4) 2-Oxoglutarate + Enzyme N6-(lipoyl)lysine => [Dihydrolipoyllysine-residue succinyltransferase] S-succinyldihydrolipoyllysine. Reaction R00621 then R03316 or R01700. No gene is listed for this step.
(5) [Dihydrolipoyllysine-residue succinyltransferase] S-succinyldihydrolipoyllysine <=> Succinyl-CoA + Enzyme N6-(dihydrolipoyl)lysine. Reaction R02570. No gene is listed for this step.
(6) Enzyme N6-(dihydrolipoyl)lysine <=> Enzyme N6-(lipoyl)lysine. Enzyme N6-(dihydrolipoyl)lysine + NAD+ <=> Enzyme N6-(lipoyl)lysine + NADH + H+ (R07618, EC 1.8.1.4). Catalysed by dihydrolipoyl dehydrogenase: ABH19_00805, ABH19_06860.
(7) Succinyl-CoA <=> Succinate. ATP + Succinate + CoA <=> ADP + Orthophosphate + Succinyl-CoA (R00405, EC 6.2.1.5). Catalysed by succinyl-CoA synthetase alpha subunit: ABH19_09470, ABH19_09505; succinyl-CoA synthetase beta subunit: sucC (ABH19_09475).
(8) Succinate <=> Fumarate. Reaction R02164. No gene is listed for this step.
(9) Fumarate <=> (S)-Malate. (S)-Malate <=> Fumarate + H2O (R01082, EC 4.2.1.2). Catalysed by fumarate hydratase, class II: fumC (ABH19_05725).
(10) (S)-Malate <=> Oxaloacetate. (S)-Malate + NAD+ <=> Oxaloacetate + NADH + H+ (R00342, EC 1.1.1.37). Catalysed by malate dehydrogenase: ABH19_07990.

Further reactions:
Pyruvate <=> Acetyl-CoA. 2 Reduced ferredoxin + Acetyl-CoA + CO2 + 2 H+ <=> 2 Oxidized ferredoxin + Pyruvate + CoA (R01196, EC 1.2.7.1). Catalysed by pyruvate ferredoxin oxidoreductase alpha subunit: ABH19_13180, ABH19_13205; pyruvate ferredoxin oxidoreductase beta subunit: ABH19_13175, ABH19_13200; pyruvate ferredoxin oxidoreductase gamma subunit: ABH19_13170, ABH19_13195.
